Systemic lupus erythematosus - Macaca fascicularis (crab-eating macaque)
KEGG pathway mcf05322
Organism: Macaca fascicularis (crab-eating macaque) (Eukaryotes > Animals > Mammals > Primates)
Derived from the reference map by orthology, which does not show that the pathway is active here.
Class: Human Diseases > Immune disease

Systemic lupus erythematosus (SLE) is a prototypic autoimmune disease characterised by the production of IgG autoantibodies that are specific for self-antigens, such as DNA, nuclear proteins and certain cytoplasmic components, in association with a diverse array of clinical manifestations. The primary pathological findings in patients with SLE are those of inflammation, vasculitis, immune complex deposition, and vasculopathy. Immune complexes comprising autoantibody and self-antigen is deposited particulary in the renal glomeruli and mediate a systemic inflammatory response by activating complement or via Fc{gamma}R-mediated neutrophil and macrophage activation. Activation of complement (C5) leads to injury both through formation of the membrane attack complex (C5b-9) or by generation of the anaphylatoxin and cell activator C5a. Neutrophils and macrophages cause tissue injury by the release of oxidants and proteases.

[Interactions and regulation (reference wiring, genes placed by orthology)]
102118733 [IGH] group (102118733 [IGH], 102122532 [IGH], 102124047 [IGH], 102124737 [IGH], 102125506 [IGH], 102127638 [IGH], 102128954 [IGH], 102129333 [IGH], 102132406 [IGH], 102135686 [IGH], 102136084 [IGH], 102136483 [IGH], 102136874 [IGH], 102137633 [IGH], 102139130 [IGH], 102140263 [IGH], 102141453 [IGH], 107128638 [IGH], 107130290 [IGH], 123574606 [IGH], 135971582 [IGH]) activates the complex of C1S/102134687 [C1S]/135966149 [C1S] + C1QA/C1QB/C1QC + 101866354 [C1R]/102135038 [C1R].
The complex of C1S/102134687 [C1S]/135966149 [C1S] + C1QA/C1QB/C1QC + 101866354 [C1R]/102135038 [C1R] activates the complex of C4A/C4B + C2.
The complex of C4A/C4B + C2 activates C3.
CD80/CD86 activates CD28.
CD40LG activates CD40.
102118733 [IGH] group activates FCGR1A/FCGR2A/FCGR3A.

[Genes]
CTSG (102128983): cathepsin G [K01319; EC 3.4.21.20]
ELANE (102135637): neutrophil elastase isoform X1 [K01327; EC 3.4.21.37]
101866354: complement C1r subcomponent [K01330; EC 3.4.21.41]
102135038: LOW QUALITY PROTEIN: complement C1r subcomponent-like [K01330; EC 3.4.21.41]
102134687: complement C1s subcomponent-like [K01331; EC 3.4.21.42]
C1S (102137207): complement C1s subcomponent [K01331; EC 3.4.21.42]
135966149: complement C1s subcomponent-like [K01331; EC 3.4.21.42]
C2 (102137096): complement C2 [K01332; EC 3.4.21.43]
TNF (102139631): tumor necrosis factor [K03156]
CD40 (102118696): tumor necrosis factor receptor superfamily member 5 isoform X1 [K03160]
CD40LG (102138630): CD40 ligand [K03161]
C1QA (107126479): complement C1q subcomponent subunit A [K03986]
C1QB (102139434): complement C1q subcomponent subunit B [K03987]
C1QC (102130549): complement C1q subcomponent subunit C isoform X1 [K03988]
C4A (102123546): complement C4-A isoform X1 [K03989]
C4B (102132156): complement C4-B [K03989]
C3 (102131458): complement C3 [K03990]
C5 (102125658): complement C5 isoform X1 [K03994]
C6 (102116032): complement component C6 [K03995]
C7 (102147055): complement component C7 [K03996]
C8A (102133722): complement component C8 alpha chain isoform X1 [K03997]
C8B (102133338): complement component C8 beta chain isoform X1 [K03998]
C8G (102126692): complement component C8 gamma chain [K03999]
C9 (102137382): complement component C9 [K04000]
IFNG (102128291): interferon gamma [K04687]
GRIN2A (102123126): glutamate receptor ionotropic, NMDA 2A isoform X1 [K05209]
GRIN2B (101866879): glutamate receptor ionotropic, NMDA 2B [K05210]
CD80 (102140078): T-lymphocyte activation antigen CD80 isoform X1 [K05412]
CD86 (102147235): T-lymphocyte activation antigen CD86 isoform X6 [K05413]
IL10 (102133450): interleukin-10 [K05443]
ACTN4 (102125329): alpha-actinin-4 isoform X3 [K05699]
ACTN1 (102127552): alpha-actinin-1 isoform X2 [K05699]
FCGR3A (102140945): LOW QUALITY PROTEIN: low affinity immunoglobulin gamma Fc region receptor III [K06463]
CD28 (102146670): T-cell-specific surface glycoprotein CD28 isoform X2 [K06470]
FCGR2A (102143568): low affinity immunoglobulin gamma Fc region receptor II-a isoform X1 [K06472]
FCGR1A (102147198): LOW QUALITY PROTEIN: high affinity immunoglobulin gamma Fc receptor I [K06498]
102132662: HLA class II histocompatibility antigen, DQ alpha 2 chain [K06752]
102133044: HLA class II histocompatibility antigen, DQ beta 1 chain isoform X1 [K06752]
102136468: HLA class II histocompatibility antigen, DP beta 1 chain isoform X1 [K06752]
102136862: HLA class II histocompatibility antigen, DP alpha 1 chain [K06752]
Mafa-DOA (102137481): HLA class II histocompatibility antigen, DO alpha chain isoform 1 precursor [K06752]
Mafa-DMA (102139994): HLA class II histocompatibility antigen, DM alpha chain isoform 1 precursor [K06752]
Mafa-DMB (102140649): HLA class II histocompatibility antigen, DM beta chain precursor [K06752]
Mafa-DRB (102140782): HLA class II histocompatibility antigen, DRB1-16 beta chain-like [K06752]
Mafa-DQA (102141176): HLA class II histocompatibility antigen, DQ alpha 1 chain-like [K06752]
Mafa-DRB (102141582): HLA class II histocompatibility antigen, DRB1-1 beta chain-like [K06752]
102141962: HLA class II histocompatibility antigen, DRB1-10 beta chain-like [K06752]
102142740: HLA class II histocompatibility antigen, DR beta 4 chain-like [K06752]
DRA (102144039): mamu class II histocompatibility antigen, DR alpha chain precursor [K06752]
102144414: HLA class II histocompatibility antigen, DR beta 5 chain isoform X1 [K06752]
DQB1 (102144782): HLA class II histocompatibility antigen, DQ beta 1 chain-like [K06752]
Mafa-DOB (102145413): HLA class II histocompatibility antigen, DO beta chain precursor [K06752]
123572852: H-2 class II histocompatibility antigen, A-D alpha chain-like [K06752]
123572854: class II histocompatibility antigen, B-L beta chain-like [K06752]
123572909: mamu class II histocompatibility antigen, DR alpha chain-like [K06752]
123572910: MHC class II antigen [K06752]
135970471: MHC class II antigen [K06752]
102118733: putative V-set and immunoglobulin domain-containing-like protein IGHV4OR15-8 [K06856]
102122532: immunoglobulin heavy variable 4-4 [K06856]
102124047: uncharacterized protein LOC102124047 [K06856]
102124737: putative V-set and immunoglobulin domain-containing-like protein IGHV4OR15-8 [K06856]
102125506: putative V-set and immunoglobulin domain-containing-like protein IGHV4OR15-8 [K06856]
102127638: putative V-set and immunoglobulin domain-containing-like protein IGHV4OR15-8 [K06856]
102128954: putative V-set and immunoglobulin domain-containing-like protein IGHV4OR15-8 [K06856]
102129333: putative V-set and immunoglobulin domain-containing-like protein IGHV4OR15-8 [K06856]
102132406: putative V-set and immunoglobulin domain-containing-like protein IGHV4OR15-8 [K06856]
102135686: putative V-set and immunoglobulin domain-containing-like protein IGHV4OR15-8 [K06856]
102136084: uncharacterized LOC102136084 [K06856]
102136483: uncharacterized LOC102136483 [K06856]
102136874: putative V-set and immunoglobulin domain-containing-like protein IGHV4OR15-8 [K06856]
102137633: putative V-set and immunoglobulin domain-containing-like protein IGHV4OR15-8 [K06856]
102139130: putative V-set and immunoglobulin domain-containing-like protein IGHV4OR15-8 [K06856]
102140263: uncharacterized LOC102140263 [K06856]
102141453: uncharacterized LOC102141453 [K06856]
107128638: immunoglobulin heavy chain [K06856]
107130290: uncharacterized protein LOC107130290 [K06856]
123574606: uncharacterized protein LOC123574606 [K06856]
135971582: immunoglobulin heavy chain [K06856]
TRIM21 (102129096): E3 ubiquitin-protein ligase TRIM21 [K10651; EC 2.3.2.27]
SNRPB (102133511): small nuclear ribonucleoprotein-associated proteins B and B' isoform X1 [K11086]
SNRPD1 (101867191): small nuclear ribonucleoprotein Sm D1 [K11087]
SNRPD3 (101925580): small nuclear ribonucleoprotein Sm D3 [K11088]
RO60 (102123967): 60 kDa SS-A/Ro ribonucleoprotein [K11089]
H2AZ2 (102117823): histone H2A.V isoform X1 [K11251]
102117971: histone H2A type 1-D [K11251]
102118091: histone H2A type 1-J [K11251]
102118097: histone H2A type 1 [K11251]
102118844: histone H2A type 1-H-like [K11251]
102119981: histone H2A type 1 [K11251]
102120368: histone H2A type 1-B [K11251]
MACROH2A1 (102123677): core histone macro-H2A.1 isoform X1 [K11251]
H2AC6 (102124317): histone H2A type 1-C [K11251]
H2AB1 (102125104): histone H2A-Bbd type 2/3 [K11251]
H2AC1 (102127391): histone H2A type 1-A [K11251]
H2AZ1 (102130495): histone H2A.Z [K11251]
H2AX (102132314): histone H2AX [K11251]
H2AJ (102132379): histone H2A.J [K11251]
MACROH2A2 (102137182): core histone macro-H2A.2 [K11251]
H2AC12 (102137365): histone H2A type 1-H [K11251]
102137997: histone H2A type 1-B [K11251]
H2AC25 (102141626): histone H2A type 3 [K11251]
H2AC20 (102144583): histone H2A type 2-C [K11251]
H2AC21 (102144964): histone H2A type 2-B [K11251]
102146491: histone H2A.Z-like [K11251]
107126377: histone H2A type 1 [K11251]
107128022: histone H2A.Z-like [K11251]
107129593: histone H2A type 1 [K11251]
123569745: histone H2A type 2-A [K11251]
123571317: histone H2A-Bbd type 2/3-like [K11251]
102116507: histone H2B type 1-J [K11252]
102116553: histone H2B type 2-F-like [K11252]
H2BC12 (102117012): histone H2B type 1-K [K11252]
102117144: histone H2B type 1-F/J/L [K11252]
102118330: histone H2B type 1-C/E/F/G/I [K11252]
102118459: histone H2B type 1-N [K11252]
102119730: histone H2B type 1-C/E/F/G/I [K11252]
102119761: histone H2B type 1-K-like [K11252]
H2BC17 (102120366): histone H2B type 1-O [K11252]
102121891: histone H2B type 1-F/J/L-like [K11252]
102122295: histone H2B type 1-C/E/F/G/I [K11252]
102123651: histone H2B type 1-M [K11252]
H2BC1 (102127758): histone H2B type 1-A [K11252]
102128167: histone H2B type 1-A-like [K11252]
102133669: histone H2B type W-T [K11252]
102134053: histone H2B type F-M-like [K11252]
102134464: histone H2B type F-M [K11252]
102135947: histone H2B type F-M-like [K11252]
102136612: histone H2B type W-T-like [K11252]
102137233: histone H2B type W-T [K11252]
102137744: histone H2B type 1-C/E/F/G/I [K11252]
102138382: histone H2B type 1-B [K11252]
102140067: histone H2B type 1-J-like [K11252]
102140817: histone H2B type 3-A [K11252]
H2BC26 (102141219): histone H2B type 3-B [K11252]
H2BC21 (102145339): histone H2B type 2-E [K11252]
H2BK1 (107129349): histone H2B type 2-E1 [K11252]
107129594: histone H2B type 1-M [K11252]
123570936: histone H2B type F-M-like [K11252]
H2BC4 (135970685): histone H2B type 1-C/E/F/G/I [K11252]
H3-3B (101926276): histone H3.3A [K11253]
102117020: uncharacterized protein LOC102117020 [K11253]
102117187: histone H3 [K11253]
102117721: histone H3.1 [K11253]
102118672: histone H3.3A-like [K11253]
102120741: histone H3.1 [K11253]
102123638: histone H3.3A-like [K11253]
102130133: histone H3.3C-like [K11253]
102130517: histone H3.3A-like [K11253]
102133117: histone H3.3A-like [K11253]
102134336: histone H3.3C-like [K11253]
102135944: histone H3.3A-like [K11253]
H3C2 (102137625): histone H3.1 [K11253]
H3-4 (102138308): histone H3.1t [K11253]
102144553: histone H3.3A-like [K11253]
H3-3A (102146338): histone H3.3A [K11253]
102146894: histone H3.3A-like [K11253]
102147067: histone H3.3C-like [K11253]
107129269: histone H3.3A-like [K11253]
107129591: histone H3.1 [K11253]
123567279: histone H3.3A-like [K11253]
123570959: histone H3.3C-like [K11253]
123571637: histone H3.3A-like [K11253]
135970684: histone H3.1 [K11253]
141407250: histone H3 [K11253]
141410150: histone H3.1 [K11253]
H3C1 (141410156): histone H3.1 [K11253]
102119092: histone H4 [K11254]
102121500: histone H4 [K11254]
135970687: histone H4 [K11254]
